A KEGG organism pathway
Organism: Balaenoptera acutorostrata scammoni (minke whale) (Eukaryotes > Animals > Mammals > Artiodactyla)
Derived from the reference map by orthology, which does not show that the pathway is active here.

Reactions
  Sulfate <=> Adenylyl sulfate. ATP + Sulfate <=> Diphosphate + Adenylyl sulfate (R00529, EC 2.7.7.4). Catalysed by 3'-phosphoadenosine 5'-phosphosulfate synthase: PAPSS2 (102999911), PAPSS1 (103019541).
  Adenylyl sulfate => 3'-Phosphoadenylyl sulfate. ATP + Adenylyl sulfate <=> ADP + 3'-Phosphoadenylyl sulfate (R00509, EC 2.7.1.25). Catalysed by 3'-phosphoadenosine 5'-phosphosulfate synthase: PAPSS2, PAPSS1.
  3'-Phosphoadenylyl sulfate => Adenylyl sulfate. 3'-Phosphoadenylyl sulfate + H2O <=> Adenylyl sulfate + Orthophosphate (R00508, EC 3.1.3.7). Catalysed by 3'(2'), 5'-bisphosphate nucleotidase: BPNT1 (102998120); Golgi-resident PAP phosphatase: BPNT2 (103016546).
  Sulfite => Sulfate. Sulfite + Oxygen + H2O <=> Sulfate + Hydrogen peroxide (R00533, EC 1.8.3.1). Catalysed by sulfite oxidase: SUOX (103014096).
  Hydrogen sulfide => S-Sulfanylglutathione. Hydrogen sulfide + Glutathione + Quinone <=> S-Sulfanylglutathione + Hydroquinone (R11929, EC 1.8.5.8). Catalysed by eukaryotic sulfide quinone oxidoreductase: SQOR (103020738).
  S-Sulfanylglutathione => Sulfite. S-Sulfanylglutathione + Oxygen + H2O <=> Glutathione + Sulfite (R08678, EC 1.13.11.18). Catalysed by sulfur dioxygenase: ETHE1 (103015695).
  Methanethiol => Hydrogen sulfide. Methanethiol + Oxygen + H2O <=> Hydrogen sulfide + Formaldehyde + Hydrogen peroxide (R01851, EC 1.8.3.4). Catalysed by methanethiol oxidase: SELENBP1 (103019304).
  Thiosulfate => Sulfite. Thiosulfate + Cyanide ion <=> Sulfite + Thiocyanate (R01931, EC 2.8.1.1). Catalysed by thiosulfate/3-mercaptopyruvate sulfurtransferase: TST (103000763), MPST (103008468).

The pathway described above: Sulfur metabolism - Balaenoptera acutorostrata scammoni (minke whale)
KEGG pathway bacu00920
Class: Metabolism > Energy metabolism
